Organism: Cyanobacterium stanieri PCC 7202. Proteins placed by automatic annotation (unreviewed entries).

Sub-pathway: UDP-N-acetyl-alpha-D-glucosamine from N-acetyl-alpha-D-glucosamine 1-phosphate
Step 1 of 1: UDP-N-acetylglucosamine diphosphorylase (EC 2.7.7.23); glucosamine-1-phosphate N-acetyltransferase (EC 2.3.1.157). Genes: glmU (Cyast_0076, K9YGR9)
  N-acetyl-alpha-D-glucosamine 1-phosphate + UTP + H(+) = UDP-N-acetyl-alpha-D-glucosamine + diphosphate [RHEA:13509]
  alpha-D-glucosamine 1-phosphate + acetyl-CoA = N-acetyl-alpha-D-glucosamine 1-phosphate + CoA + H(+) [RHEA:13725]

Pathway: UDP-N-acetyl-alpha-D-glucosamine biosynthesis (nucleotide-sugar biosynthesis) in Cyanobacterium stanieri PCC 7202.
